DNA replication in Romboutsia hominis

Class: Genetic information processing. Proteins placed by automatic annotation (unreviewed entries).

Member: ribonucleoside-diphosphate reductase (EC 1.17.4.1). Genes: FRIFI_1755 (A0A2P2BSD9), FRIFI_1754 (A0A2P2BSG0)
  a 2'-deoxyribonucleoside 5'-diphosphate + [thioredoxin]-disulfide + H2O = a ribonucleoside 5'-diphosphate + [thioredoxin]-dithiol [RHEA:23252]
